Purine salvage in Streptococcus pneumoniae TIGR4 ATCC BAA-334

Genome GCF_000006885.1 (Bacilli); 4 of 5 orthologous groups present.

- DeoD, Purine-nucleoside phosphorylase (COG0813; EC 2.4.2.1): SP_RS04085 (WP_000022084.1, 236 aa)
  (1) a purine D-ribonucleoside + phosphate = a purine nucleobase + alpha-D-ribose 1-phosphate. (2) a purine 2'-deoxy-D-ribonucleoside + phosphate = a purine nucleobase + 2-deoxy-alpha-D-ribose 1-phosphate
- XapA, Purine nucleoside phosphorylase (COG0005; EC 2.4.2.1): SP_RS04065 (WP_000143443.1, 269 aa)
  (1) a purine D-ribonucleoside + phosphate = a purine nucleobase + alpha-D-ribose 1-phosphate. (2) a purine 2'-deoxy-D-ribonucleoside + phosphate = a purine nucleobase + 2-deoxy-alpha-D-ribose 1-phosphate
- Apt, Adenine/guanine phosphoribosyltransferases (COG0503; EC 2.4.2.7): SP_RS07775 (WP_001049323.1, 170 aa), SP_RS09165 (WP_000770419.1, 193 aa), SP_RS09945 (WP_001809310.1, 275 aa)
  AMP + diphosphate = 5-phospho-alpha-D-ribose 1-diphosphate + adenine
- HptA, Hypoxanthine-guanine phosphoribosyltransferase (COG0634; EC 2.4.2.8): SP_RS00060 (WP_000892185.1, 180 aa)
  IMP + diphosphate = hypoxanthine + 5-phospho-alpha-D-ribose 1-diphosphate
Not found in this genome: Hpt1 (COG2236)
